One subsystem of Gut microbiome atlas model msp_0937, a genome-scale metabolic model of unclassified Sutterellaceae (metagenomic species pangenome msp_0937): 6 reactions.
The model file names no subsystems; reactions are grouped by the subsystem or pathway that their identifiers have in BiGG, VMH, KEGG or MetaCyc, so a group may be only a fragment of its pathway.

- H2O + S-Formylglutathione -> GSH + Formate + H+ in the cytosol. S-Formylglutathione hydrolase (EC 3.1.2.12), no gene assigned.
- NADP + Formate -> NADPH + CO2 in the cytosol. Formate:NADP+ oxidoreductase (EC 1.2.1.43), no gene assigned.
- H2O + CO + Oxidizedferredoxin <-> CO2 + 3 H+ + Reducedferredoxin in the cytosol. carbon-monoxide,water:ferredoxin oxidoreductase (EC 1.2.7.4), no gene assigned.
- ATP + D-fructose-6-phosphate -> ADP + D-fructose-1,6-bisphosphate in the cytosol. ATP:D-fructose-6-phosphate 1-phosphotransferase (EC 2.7.1.11), no gene assigned.
- H2O + D-fructose-1,6-bisphosphate -> Phosphate + H+ + D-fructose-6-phosphate in the cytosol. D-Fructose-1,6-bisphosphate 1-phosphohydrolase (EC 3.1.3.11), no gene assigned.
- D-fructose-1,6-bisphosphate <-> Glycerone-phosphate + Glyceraldehyde3-phosphate in the cytosol. D-Fructose-1,6-bisphosphate D-glyceraldehyde-3-phosphate-lyase (EC 4.1.2.13), no gene assigned.

Subsystem: Methane metabolism